Organism: Globodera pallida. Proteins placed by automatic annotation (unreviewed entries).

Sub-pathway: CTP from UDP
Step 2 of 2: CTP synthase (glutamine hydrolyzing) (EC 6.3.4.2). Genes: A0A183BQY6, A0A183BQY9
  UTP + L-glutamine + ATP + H2O = CTP + L-glutamate + ADP + phosphate + 2 H(+) [RHEA:26426]

Pathway: CTP biosynthesis via de novo pathway (pyrimidine metabolism) in Globodera pallida.
